Pentose phosphate pathway - Faecalibacterium duncaniae A2165
KEGG pathway fpra00030
Organism: Faecalibacterium duncaniae A2165 (Prokaryotes > Bacteria > Clostridia > Faecalibacterium)
Derived from the reference map by orthology, which does not show that the pathway is active here.
Class: Metabolism > Carbohydrate metabolism

Pentose phosphate pathway (Pentose phosphate cycle) (module M00004, partly present)
Step 1: beta-D-Glucose 6-phosphate => D-Glucono-1,5-lactone 6-phosphate. Reaction R02736 or R10907. No gene is listed for this step.
Step 2: D-Glucono-1,5-lactone 6-phosphate => 6-Phospho-D-gluconate. Reaction R02035. No gene is listed for this step.
Step 3: 6-Phospho-D-gluconate => D-Ribulose 5-phosphate. Reaction R01528 or R10221. No gene is listed for this step.
Step 4: D-Ribulose 5-phosphate <=> D-Xylulose 5-phosphate (R01529, EC 5.1.3.1). Catalysed by ribulose-phosphate 3-epimerase: rpe (CG447_09825).
Step 5: From the product of step 3: D-Ribulose 5-phosphate <=> D-Ribose 5-phosphate. D-Ribose 5-phosphate <=> D-Ribulose 5-phosphate (R01056, EC 5.3.1.6). Catalysed by ribose 5-phosphate isomerase B: rpiB (CG447_12505).
Step 6: D-Ribose 5-phosphate + D-Xylulose 5-phosphate <=> Sedoheptulose 7-phosphate + D-Glyceraldehyde 3-phosphate. Sedoheptulose 7-phosphate + D-Glyceraldehyde 3-phosphate <=> D-Ribose 5-phosphate + D-Xylulose 5-phosphate (R01641, EC 2.2.1.1). Catalysed by transketolase: CG447_08030, CG447_08035.
Step 7: Sedoheptulose 7-phosphate + D-Glyceraldehyde 3-phosphate <=> D-Erythrose 4-phosphate + D-Fructose 6-phosphate. Reaction R08575. No gene is listed for this step.
Step 8: D-Erythrose 4-phosphate + D-Xylulose 5-phosphate <=> D-Fructose 6-phosphate + D-Glyceraldehyde 3-phosphate. D-Fructose 6-phosphate + D-Glyceraldehyde 3-phosphate <=> D-Erythrose 4-phosphate + D-Xylulose 5-phosphate (R01067, EC 2.2.1.1). Catalysed by transketolase: CG447_08030, CG447_08035.
Step 9: D-Fructose 6-phosphate <=> alpha-D-Glucose 6-phosphate. alpha-D-Glucose 6-phosphate <=> D-Fructose 6-phosphate (R13199, EC 5.3.1.9). Catalysed by glucose-6-phosphate isomerase: CG447_05000.
Step 10: alpha-D-Glucose 6-phosphate <=> beta-D-Glucose 6-phosphate (R02739, EC 5.3.1.9). Catalysed by glucose-6-phosphate isomerase: CG447_05000.

Formaldehyde assimilation, ribulose monophosphate pathway (module M00345, partly present)
Step 1: D-Ribulose 5-phosphate + Formaldehyde <=> D-arabino-Hex-3-ulose 6-phosphate. Reaction R05338. No gene is listed for this step.
Step 2: D-arabino-Hex-3-ulose 6-phosphate <=> D-Fructose 6-phosphate. Reaction R05339. No gene is listed for this step.
Step 3: D-Fructose 6-phosphate => D-Fructose 1,6-bisphosphate. ATP + D-Fructose 6-phosphate <=> ADP + D-Fructose 1,6-bisphosphate (R00756, EC 2.7.1.11). Catalysed by 6-phosphofructokinase 1: pfkA (CG447_01140); ATP-dependent phosphofructokinase / diphosphate-dependent phosphofructokinase: CG447_00665, CG447_00670, CG447_05920.
Step 4: D-Fructose 1,6-bisphosphate <=> D-Glyceraldehyde 3-phosphate. D-Fructose 1,6-bisphosphate <=> Glycerone phosphate + D-Glyceraldehyde 3-phosphate (R01068, EC 4.1.2.13). Catalysed by fructose-bisphosphate aldolase, class II: fba (CG447_11030).

Further reactions
- 2-Dehydro-3-deoxy-6-phospho-D-gluconate <=> D-Glyceraldehyde 3-phosphate + Pyruvate (R05605, EC 4.1.2.14). Catalysed by 2-dehydro-3-deoxyphosphogluconate aldolase / (4S)-4-hydroxy-2-oxoglutarate aldolase: CG447_12625.
- D-Ribose 5-phosphate <=> 5-Phospho-alpha-D-ribose 1-diphosphate. ATP + D-Ribose 5-phosphate <=> AMP + 5-Phospho-alpha-D-ribose 1-diphosphate (R01049, EC 2.7.6.1). Catalysed by ribose-phosphate pyrophosphokinase: CG447_05990.
- D-Glyceraldehyde => D-Glycerate. D-Glyceraldehyde + H2O + Oxidized ferredoxin <=> D-Glycerate + H+ + Reduced ferredoxin (R08571, EC 1.2.7.5). Catalysed by aldehyde:ferredoxin oxidoreductase: CG447_14405.
- 2-Dehydro-3-deoxy-D-gluconate => 2-Dehydro-3-deoxy-6-phospho-D-gluconate. ATP + 2-Dehydro-3-deoxy-D-gluconate <=> ADP + 2-Dehydro-3-deoxy-6-phospho-D-gluconate (R01541, EC 2.7.1.45). Catalysed by 2-dehydro-3-deoxygluconokinase: CG447_12620, CG447_14660.
- D-Fructose 6-phosphate <=> D-Fructose 1,6-bisphosphate. Diphosphate + D-Fructose 6-phosphate <=> Orthophosphate + D-Fructose 1,6-bisphosphate (R00764, EC 2.7.1.90). Catalysed by ATP-dependent phosphofructokinase / diphosphate-dependent phosphofructokinase: CG447_00665, CG447_00670, CG447_05920.
- D-Fructose 1,6-bisphosphate => D-Fructose 6-phosphate. D-Fructose 1,6-bisphosphate + H2O <=> D-Fructose 6-phosphate + Orthophosphate (R00762, EC 3.1.3.11). Catalysed by fructose-1,6-bisphosphatase III: CG447_14670.
- alpha-D-Glucose 6-phosphate <=> beta-D-Fructose 6-phosphate (R02740, EC 5.3.1.9). Catalysed by glucose-6-phosphate isomerase: CG447_05000.
- D-Glycerate => 2-Phospho-D-glycerate. D-Glycerate + ATP <=> 2-Phospho-D-glycerate + ADP (R08572, EC 2.7.1.165). Catalysed by glycerate 2-kinase: CG447_11780.
- alpha-D-Ribose 1-phosphate <=> D-Ribose 5-phosphate (R01057, EC 5.4.2.2, 5.4.2.7). Catalysed by phosphoglucomutase: CG447_03970; phosphopentomutase: CG447_13145.
- 2-Deoxy-D-ribose 1-phosphate <=> 2-Deoxy-D-ribose 5-phosphate (R02749, EC 5.4.2.7). Catalysed by phosphopentomutase: CG447_13145.
- 2-Deoxy-D-ribose 5-phosphate <=> D-Glyceraldehyde 3-phosphate. 2-Deoxy-D-ribose 5-phosphate <=> D-Glyceraldehyde 3-phosphate + Acetaldehyde (R01066, EC 4.1.2.4). Catalysed by deoxyribose-phosphate aldolase: deoC (CG447_06180).

Modules complete in this genome
- PRPP biosynthesis, ribose-5P => PRPP (M00005)
